spermidine biosynthesis I

Organism: Zea mays
Source: MaizeCyc Gramene table (computationally predicted pathway/genome database)

Identifier: BSUBPOLYAMSYN-PWY
Synonyms: arginine degradation to spermidine; spermidine biosynthesis
Pathway class: Spermidine Biosynthesis
Linked pathways: putrescine -> putrescine biosynthesis I -> putrescine biosynthesis III; S-adenosyl-L-methionine -> S-adenosyl-L-methionine biosynthesis
Evidence in the reference record: experimental

Summary (from the reference record of this pathway):
General Information: The polyamines (the most common of which are putrescine, spermidine and spermine) are a group of positively charged organic polycations that are involved in many biological processes, including binding to nucleic acids, stabilizing membranes, and stimulating several enzymes. In plants, polyamines have been involved in senescence and morphogenesis [PMID 11537482]. Their specific molecular functions in vivo are however not yet fully understood. putrescine and spermidine are found in all life forms, and spermine is found mostly in eukaryotes. spermidine is formed by the addition of a propylamine moiety to putrescine, catalyzed by an aminopropyltransferase termed spermidine synthase. The propylamine group is transferred from S-adenosyl 3-(methylthio)propylamine, which is produced by the action of the pyruvoyl-containing enzyme adenosylmethionine decarboxylase. The other product of the aminopropyltransferase reaction is S-methyl-5'-thioadenosine (MTA), which is recycled back to L-methionine.

Steps:
1. S-adenosyl-L-methionine + H+ => S-adenosyl 3-(methylsulfanyl)propylamine + CO2 (EC 4.1.1.50; SAMDECARB-RXN)
   enzyme: Adenosylmethionine decarboxylase, encoded by GBWI-70686, GBWI-59211, GBWI-50327, GBWI-59212, GBWI-78428
   enzyme: adenosylmethionine decarboxylase, encoded by GBWI-76015
2. putrescine + S-adenosyl 3-(methylsulfanyl)propylamine => H+ + spermidine + S-methyl-5'-thioadenosine (EC 2.5.1.16; SPERMIDINESYN-RXN)
   enzyme: Spermine synthase, encoded by GBWI-72495, GBWI-52227, GBWI-66040
   enzyme: Spermidine synthase, encoded by GBWI-79965, GBWI-58437

Genes (11): GBWI-70686, GBWI-59211, GBWI-50327, GBWI-76015, GBWI-59212, GBWI-78428, GBWI-72495, GBWI-79965, GBWI-58437, GBWI-52227, GBWI-66040
